L-methionine biosynthesis via de novo pathway in Wenyingzhuangia marina

Class: Amino-acid biosynthesis. Proteins placed by automatic annotation (unreviewed entries).

Sub-pathway: L-homoserine from L-aspartate
Step 1 of 3: aspartate kinase (EC 2.7.2.4). Genes: SAMN05444281_1222 (A0A1M5UG49)
  L-aspartate + ATP = 4-phospho-L-aspartate + ADP [RHEA:23776]
Step 1 of 3: aspartate kinase (EC 2.7.2.4); homoserine dehydrogenase (EC 1.1.1.3). Genes: SAMN05444281_1659 (A0A1M5VB31), SAMN05444281_2370 (A0A1M5WEX8)
  L-aspartate + ATP = 4-phospho-L-aspartate + ADP [RHEA:23776]
  L-homoserine + NAD(+) = L-aspartate 4-semialdehyde + NADH + H(+) [RHEA:15757]
  L-homoserine + NADP(+) = L-aspartate 4-semialdehyde + NADPH + H(+) [RHEA:15761]
Step 2 of 3: aspartate-semialdehyde dehydrogenase (EC 1.2.1.11). Genes: asd (SAMN05444281_0457, A0A1M5SR23)
  L-aspartate 4-semialdehyde + phosphate + NADP(+) = 4-phospho-L-aspartate + NADPH + H(+) [RHEA:24284]

Sub-pathway: L-methionine from L-homocysteine (MetE route)
Step 1 of 1: 5-methyltetrahydropteroyltriglutamate--homocysteine S-methyltransferase (EC 2.1.1.14). Genes: metE (SAMN05444281_0475, A0A1M5SRL1)
  5-methyltetrahydropteroyltri-L-glutamate + L-homocysteine = tetrahydropteroyltri-L-glutamate + L-methionine [RHEA:21196]

Sub-pathway: L-methionine from L-homocysteine (MetH route)
Step 1 of 1: methionine synthase (EC 2.1.1.13). Genes: SAMN05444281_1673 (A0A1M5VCG2)
  (6S)-5-methyl-5,6,7,8-tetrahydrofolate + L-homocysteine = (6S)-5,6,7,8-tetrahydrofolate + L-methionine [RHEA:11172]
